Protein homeostasis > protein quality control > ER Quality Control (ERQC) machinery > calnexin/calreticulin chaperone system > CNX-CRT cycle > lectin chaperone (CRT)
Olea europaea, MapMan bin assignment (PLAZA 5.0)

Identifier: 19.1.1.1.1.2
Parent bin: Protein homeostasis > protein quality control > ER Quality Control (ERQC) machinery > calnexin/calreticulin chaperone system > CNX-CRT cycle

Genes assigned to this bin (7):
- Oeu000016.1
- Oeu013212.1
- Oeu024471.1
- Oeu039503.1
- Oeu041541.1
- Oeu053705.1
- Oeu064816.3
